Protein homeostasis > proteolysis > metallopeptidase activities > M16 families
Brassica napus, MapMan bin assignment (PLAZA 5.0)

Identifier: 19.4.5.4
Parent bin: Protein homeostasis > proteolysis > metallopeptidase activities
Child terms with annotated genes: Protein homeostasis > proteolysis > metallopeptidase activities > M16 families > peptidase (PQQL-like) (2); Protein homeostasis > proteolysis > metallopeptidase activities > M16 families > peptidase (Nardilysin-like) (16)

Protein homeostasis > proteolysis > metallopeptidase activities > M16 families > peptidase (PQQL-like) (2):
A10p14070 C09p48300

Protein homeostasis > proteolysis > metallopeptidase activities > M16 families > peptidase (Nardilysin-like) (16):
- A02p38070
- A02p38190
- A04p03100
- A05p02530
- A08p35850
- A09p50340
- A10p05450
- C02p57350
- C04p02990
- C04p34960
- C05p05030
- C06p24520
- C06p24530
- C08p02730
- C08p33010
- C08p50940
